MapMan bin: Protein translocation > mitochondrion > inner mitochondrion membrane TIM translocation system
Species: Eragrostis curvula
Database: MapMan bin assignment (PLAZA 5.0)
Identifier: 23.2.3
Parent bin: Protein translocation > mitochondrion
Child terms with annotated genes: Protein translocation > mitochondrion > inner mitochondrion membrane TIM translocation system > component Pam16 (2); Protein translocation > mitochondrion > inner mitochondrion membrane TIM translocation system > component Pam18 (3); Protein translocation > mitochondrion > inner mitochondrion membrane TIM translocation system > component Tim44 (1); Protein translocation > mitochondrion > inner mitochondrion membrane TIM translocation system > component Tim17 (9); Protein translocation > mitochondrion > inner mitochondrion membrane TIM translocation system > component Tim23 (2); Protein translocation > mitochondrion > inner mitochondrion membrane TIM translocation system > component Tim21 (1); Protein translocation > mitochondrion > inner mitochondrion membrane TIM translocation system > phosphatase component Tim50 (3); Protein translocation > mitochondrion > inner mitochondrion membrane TIM translocation system > component B14-7 (2)

Protein translocation > mitochondrion > inner mitochondrion membrane TIM translocation system > component Pam16 (2):
EJB05_18867 EJB05_21983

Protein translocation > mitochondrion > inner mitochondrion membrane TIM translocation system > component Pam18 (3):
EJB05_31387, EJB05_31406, EJB05_04216

Protein translocation > mitochondrion > inner mitochondrion membrane TIM translocation system > component Tim44 (1):
EJB05_03047

Protein translocation > mitochondrion > inner mitochondrion membrane TIM translocation system > component Tim17 (9):
EJB05_48863, EJB05_06109, EJB05_49564, EJB05_53911, EJB05_49523, EJB05_49529, EJB05_54495, EJB05_49181, EJB05_11400

Protein translocation > mitochondrion > inner mitochondrion membrane TIM translocation system > component Tim23 (2):
EJB05_19479, EJB05_38361

Protein translocation > mitochondrion > inner mitochondrion membrane TIM translocation system > component Tim21 (1):
EJB05_07319

Protein translocation > mitochondrion > inner mitochondrion membrane TIM translocation system > phosphatase component Tim50 (3):
EJB05_16902, EJB05_36844, EJB05_36845

Protein translocation > mitochondrion > inner mitochondrion membrane TIM translocation system > component B14-7 (2):
EJB05_19771 EJB05_50617
